Organism: Galdieria sulphuraria
Source: MapMan bin assignment (Mercator4 X4, Ensembl Plants 39)

Genes assigned to this bin (1):
- Gasu_43530 (acetyltransferase)

MapMan bin: Protein modification > acetylation > NatC-type N-terminal acetylase complex > NAA35 auxiliary component
Identifier: 18.6.3.2
Parent bin: Protein modification > acetylation > NatC-type N-terminal acetylase complex
